Organism: Streptomyces actuosus. Proteins placed by automatic annotation (unreviewed entries).

Member: glycerol-3-phosphate dehydrogenase [NAD(P)(+)] (EC 1.1.1.94); glycerol-3-phosphate dehydrogenase (NAD(+)) (EC 1.1.1.8). Genes: gpsA (DMT42_27775, A0A2U9P9F5)
  sn-glycerol 3-phosphate + NAD(+) = dihydroxyacetone phosphate + NADH + H(+) [RHEA:11092]
  sn-glycerol 3-phosphate + NADP(+) = dihydroxyacetone phosphate + NADPH + H(+) [RHEA:11096]

Pathway: glycerophospholipid metabolism (membrane lipid metabolism) in Streptomyces actuosus.
